Gut microbiome atlas model msp_1010: Pentose and glucuronate interconversions
Organism: unclassified Lachnospiraceae (metagenomic species pangenome msp_1010)
11 reactions.
The model file names no subsystems; reactions are grouped by the subsystem or pathway that their identifiers have in BiGG, VMH, KEGG or MetaCyc, so a group may be only a fragment of its pathway.

1. 2,5-dioxopentanoate:NADP+ 5-oxidoreductase, EC 1.2.1.26
   H2O + NADP + 2,5-Dioxopentanoate → NADPH + 2-Oxoglutarate + 2 H+  (cytosol)

2. D-Glucuronate ketol-isomerase, EC 5.3.1.12
   Glucuronate ⇌ D-Fructuronate  (cytosol)

3. D-Mannonate:NAD+ 5-oxidoreductase, EC 1.1.1.57
   NAD + D-Mannonate ⇌ NADH + H+ + D-Fructuronate  (cytosol)

4. D-Altronate hydro-lyase, EC 4.2.1.7
   D-Altronate → H2O + 2-keto-3-deoxygluconate  (cytosol)

5. ATP:L-rhamnulose 1-phosphotransferase, EC 2.7.1.5
   ATP + L-Lyxulose ⇌ ADP + L-Xylulose 1-phosphate  (cytosol)

6. D-Altronate:NAD+ 3-oxidoreductase, EC 1.1.1.58
   NAD + D-Altronate ⇌ NADH + H+ + D-Tagaturonate  (cytosol)

7. D-Galacturonate ketol-isomerase, EC 5.3.1.12
   D-Galacturonate ⇌ D-Tagaturonate  (cytosol)

8. 5-Dehydro-4-deoxy-D-glucuronate ketol-isomerase, EC 5.3.1.17
   5-Dehydro-4-deoxy-D-glucuronate ⇌ 2,5-Diketo-3-deoxy-D-gluconate  (cytosol)

9. 2-Dehydro-3-deoxy-D-gluconate:NAD+ 5-oxidoreductase, EC 1.1.1.125, 1.1.1.127
   NADH + H+ + 2,5-Diketo-3-deoxy-D-gluconate → NAD + 2-keto-3-deoxygluconate  (cytosol)

10. D-mannonate hydro-lyase, EC 4.2.1.8
   D-Mannonate → H2O + 2-keto-3-deoxygluconate  (cytosol)

11. rxn05122, EC 3.2.1.67
   H2O + Digalacturonate → 2 D-Galacturonate  (cytosol)